Organism: Persicimonas caeni. Proteins placed by automatic annotation (unreviewed entries).

Sub-pathway: (S)-ureidoglycolate from allantoate (aminidohydrolase route)
Step 1 of 1: allantoicase (EC 3.5.3.4). Genes: alc (FIV42_12995, A0A4Y6PTI7)
  allantoate + H2O = (S)-ureidoglycolate + urea [RHEA:11016]

Pathway: (S)-allantoin degradation (nitrogen metabolism) in Persicimonas caeni.
